Pathway: D-Amino acid metabolism - Loa loa (eye worm)
KEGG pathway loa00470
Organism: Loa loa (eye worm) (Eukaryotes > Animals > other Ecdysozoa > Nematodes)
Derived from the reference map by orthology, which does not show that the pathway is active here.
Class: Metabolism > Metabolism of other amino acids

Reactions:
* D-Aspartate => Oxaloacetate. D-Aspartate + H2O + Oxygen <=> Oxaloacetate + Ammonia + Hydrogen peroxide (R00359, EC 1.4.3.1). Catalysed by D-aspartate oxidase: LOAG_03943.
* D-Glutamine => D-Glutamate. D-Glutamine + H2O <=> D-Glutamate + Ammonia (R01579, EC 3.5.1.2). Catalysed by glutaminase: LOAG_01433, LOAG_03311.
